# Carbon fixation pathways in prokaryotes - Loigolactobacillus backii
KEGG pathway lbt00720
Organism: Loigolactobacillus backii (Prokaryotes > Bacteria > Bacilli > Loigolactobacillus)
Derived from the reference map by orthology, which does not show that the pathway is active here.
Class: Metabolism > Energy metabolism

Carbon fixation is an important pathway for autotrophs living in various environments. Plants and cyanobacteria fix CO2 as organic compounds using solar energy mainly by the reductive pentose phosphate cycle (also called Calvin cycle, Calvin-Benson cycle, or Calvin-Benson-Bassham cycle). There are, at least, five additional carbon fixation pathways known to exist in autotrophic bacteria and archaea, which differ in reducing compounds, energy source, and oxygen sensitivity of enzymes. (i) The reductive citric acid cycle (Arnon-Buchanan cycle) is found in microaerophiles and anaerobes, such as green sulfur bacteria. In one complete turn of this cycle, four molecules of CO2 are fixed by the enzymes that are sensitive to oxygen, resulting in the production of one molecule of oxaloacetate, which is itself an intermediate of the cycle. (ii) The reductive acetyl-CoA pathway (Wood-Ljungdahl pathway) is found in strictly anaerobic bacteria and archaea (Proteobacteria, Planctomycetes, Spirochaetes, and Euryarchaeota), some of which are methane-forming. A bifunctional enzyme, carbon monoxide dehydrogenase/acetyl-CoA synthase, catalyzes the reactions from CO2 to CO and from CO2 to a methyl group, and then to generate acetyl-CoA. (iii) The 3-hydroxypropionate bicycle is found in some green non-sulphur bacteria of the family Chloroflexaceae. In one complete turn of this bicycle, three molecules of bicarbonate are converted into one molecule of pyruvate. In addition, this bicycle provides the secondary benefit of useful intermediates for biosynthesis: acetyl-CoA, glyoxylate, and succinyl-CoA. (iv) The hydroxypropionate-hydroxybutyrate cycle is found in aerobic Crenarchaeota, Acidianus, Metallosphaera, and Sulfolobales. Some of the intermediates and the carboxylation reactions are the same as in the 3-hydroxypropionate bicycle. One complete turn of this cycle generates two molecules of acetyl-CoA, one of which is reutilized in the the cycle and the other is removed for cell material biosynthesis. (v) The dicarboxylate-hydroxybutyrate cycle was named after its intermediates: succinate (a kind of dicarboxylate) and hydroxybutyrate. This cycle has been found only in Ignicoccus hospitals, a strictly anaerobic hyperthermophilic archaea. Recent genome study suggests that this cycle may exist in Desulfurococcales (to which Ignicoccus belongs) and Thermoproteales (a taxon close to the origin of archaea). The first half of the cycle, from acetyl-CoA to succinate-CoA, corresponds to the reductive citric acid cycle and the latter half of the cycle, from succinate-CoA to two molecules of acetyl-CoA, corresponds to the hydroxypropionate-hydroxybutyrate cycle.

Phosphate acetyltransferase-acetate kinase pathway, acetyl-CoA => acetate (module M00579, complete in this genome):
Step 1: Acetyl-CoA <=> Acetyl phosphate. Acetyl-CoA + Orthophosphate <=> CoA + Acetyl phosphate (R00230, EC 2.3.1.8). Catalysed by phosphate acetyltransferase: eutD (AYR52_06550).
Step 2: Acetyl phosphate <=> Acetate. ATP + Acetate <=> ADP + Acetyl phosphate (R00315, EC 2.7.2.1). Catalysed by acetate kinase: AYR52_10400, AYR52_06420, AYR52_09200.

Further reactions:
* Acetyl-CoA => Malonyl-CoA. ATP + Acetyl-CoA + HCO3- <=> ADP + Orthophosphate + Malonyl-CoA (R00742, EC 6.4.1.2). Catalysed by acetyl-CoA carboxylase, biotin carboxylase subunit: AYR52_13215, AYR52_01565, AYR52_09235; acetyl-CoA carboxylase carboxyl transferase subunit alpha: AYR52_13225, AYR52_01575; acetyl-CoA carboxylase carboxyl transferase subunit beta: AYR52_13220, AYR52_01570; acetyl-CoA carboxylase biotin carboxyl carrier protein: AYR52_13200, AYR52_01560, AYR52_09240.
* Fumarate <=> (S)-Malate. (S)-Malate <=> Fumarate + H2O (R01082, EC 4.2.1.2). Catalysed by fumarate hydratase, class II: AYR52_01535.
* Pyruvate => Phosphoenolpyruvate. ATP + Pyruvate + H2O <=> AMP + Phosphoenolpyruvate + Orthophosphate (R00199, EC 2.7.9.2). Catalysed by pyruvate, water dikinase: AYR52_03975.
* Pyruvate => Phosphoenolpyruvate. ATP + Pyruvate + Orthophosphate <=> AMP + Phosphoenolpyruvate + Diphosphate (R00206, EC 2.7.9.1). Catalysed by pyruvate, orthophosphate dikinase: AYR52_08225.
* Pyruvate => Oxaloacetate. ATP + Pyruvate + HCO3- <=> ADP + Orthophosphate + Oxaloacetate (R00344, EC 6.4.1.1). Catalysed by pyruvate carboxylase: AYR52_05240.
* 2-Oxoglutarate => Isocitrate. Isocitrate + NADP+ <=> 2-Oxoglutarate + CO2 + NADPH + H+ (R00267, EC 1.1.1.42). Catalysed by isocitrate dehydrogenase: AYR52_09490.
* Isocitrate => cis-Aconitate. Isocitrate <=> cis-Aconitate + H2O (R01900, EC 4.2.1.3). Catalysed by aconitate hydratase: AYR52_04080.
* cis-Aconitate => Citrate. Citrate <=> cis-Aconitate + H2O (R01325, EC 4.2.1.3). Catalysed by aconitate hydratase: AYR52_04080.
* Formate + Tetrahydrofolate => 10-Formyltetrahydrofolate. Tetrahydrofolate + Formate + ATP <=> ADP + Orthophosphate + 10-Formyltetrahydrofolate (R00943, EC 6.3.4.3). Catalysed by formate--tetrahydrofolate ligase: AYR52_04175.
* 10-Formyltetrahydrofolate => 5,10-Methenyltetrahydrofolate. 5,10-Methenyltetrahydrofolate + H2O <=> 10-Formyltetrahydrofolate + H+ (R01655, EC 3.5.4.9). Catalysed by methylenetetrahydrofolate dehydrogenase (NADP+) / methenyltetrahydrofolate cyclohydrolase: AYR52_03330; methenyltetrahydrofolate cyclohydrolase: AYR52_00005.
* 5,10-Methenyltetrahydrofolate => 5,10-Methylenetetrahydrofolate. 5,10-Methylenetetrahydrofolate + NADP+ <=> 5,10-Methenyltetrahydrofolate + NADPH (R01220, EC 1.5.1.5). Catalysed by methylenetetrahydrofolate dehydrogenase (NADP+) / methenyltetrahydrofolate cyclohydrolase: AYR52_03330.
* 5,10-Methylenetetrahydrofolate => 5-Methyltetrahydrofolate. 5-Methyltetrahydrofolate + NAD+ <=> 5,10-Methylenetetrahydrofolate + NADH + H+ (R07168, EC 1.5.1.54). Catalysed by methylenetetrahydrofolate reductase (NADH): AYR52_09375.

Modules complete in this genome:
* Phosphate acetyltransferase-acetate kinase pathway, acetyl-CoA => acetate (M00579)
